Biotin biosynthesis in Iodidimonas gelatinilytica

Class: Cofactor biosynthesis. Proteins placed by automatic annotation (unreviewed entries).

Sub-pathway: 7,8-diaminononanoate from 8-amino-7-oxononanoate (SAM route)
Step 1 of 1: adenosylmethionine--8-amino-7-oxononanoate transaminase (EC 2.6.1.62). Genes: bioA (JCM17845_25500, A0A5A7N1N1)
  (8S)-8-amino-7-oxononanoate + S-adenosyl-L-methionine = S-adenosyl-4-methylsulfanyl-2-oxobutanoate + (7R,8S)-7,8-diammoniononanoate [RHEA:16861]

Sub-pathway: biotin from 7,8-diaminononanoate
Step 1 of 2: dethiobiotin synthase (EC 6.3.3.3). Genes: bioD (JCM17845_25480, A0A5A7N2L6)
  (7R,8S)-7,8-diammoniononanoate + CO2 + ATP = (4R,5S)-dethiobiotin + ADP + phosphate + 3 H(+) [RHEA:15805]
Step 2 of 2: biotin synthase (EC 2.8.1.6). Genes: bioB (JCM17845_25460, A0A5A7N0X9)
  (4R,5S)-dethiobiotin + (sulfur carrier)-SH + 2 reduced [2Fe-2S]-[ferredoxin] + 2 S-adenosyl-L-methionine = (sulfur carrier)-H + biotin + 2 5'-deoxyadenosine + 2 L-methionine + 2 oxidized [2Fe-2S]-[ferredoxin] [RHEA:22060]

Not placed at a step:
Member: 8-amino-7-oxononanoate synthase (EC 2.3.1.47). Genes: bioF (JCM17845_25470, A0A5A7N2J7)
  6-carboxyhexanoyl-[ACP] + L-alanine + H(+) = (8S)-8-amino-7-oxononanoate + holo-[ACP] + CO2 [RHEA:42288]
